GMP biosynthesis in Marine Group I thaumarchaeote

Class: Purine metabolism. Proteins placed by automatic annotation (unreviewed entries).

Sub-pathway: GMP from XMP (L-Gln route)
Step 1 of 1: GMP synthase (glutamine-hydrolyzing) (EC 6.3.5.2). Genes: guaA (HX834_06610, A0A7K4N0J1)
  XMP + L-glutamine + ATP + H2O = GMP + L-glutamate + AMP + diphosphate + 2 H(+) [RHEA:11680]
